# Amino acid metabolism > glutamate group amino acid biosynthesis > glutamate-derived amino acids

Organism: Zea mays
Source: MapMan bin assignment (MapMan store resource 537)

Amino acid metabolism > glutamate group amino acid biosynthesis > glutamate-derived amino acids > ornithine (11):
- LOC100191877 (N-acetyl-gamma-glutamyl-phosphate reductase)
- LOC100273023 (Acetylglutamate kinase chloroplastic)
- LOC100283064 (Acetylglutamate kinase)
- LOC100283456 (uncharacterized LOC100283456)
- LOC100381519 (putative amino-acid acetyltransferase NAGS1 chloroplastic)
- LOC100383335 (Arginine biosynthesis bifunctional protein ArgJ, chloroplastic Glutamate N-acetyltransferase Amino-acid acetyltransferase Arginine biosynthesis bifunctional protein ArgJ alpha chain Arginine biosynthesis bifunctional protein ArgJ beta chain)
- LOC103629163 (acetylornithine aminotransferase, mitochondrial)
- LOC103633364 (probable amino-acid acetyltransferase NAGS1, chloroplastic)
- Zm00001d010837
- Zm00001d029162
- Zm00001d047817

Amino acid metabolism > glutamate group amino acid biosynthesis > glutamate-derived amino acids > arginine (16):
LOC100191977, LOC100274106, LOC100284885, LOC109939327, LOC100280306, LOC103636016, LOC100193467, LOC103641453, LOC103651512, Zm00001d048433, Zm00001d024950, LOC103651843, LOC100191316, Zm00001d018091, LOC100273931, Zm00001d013476

Amino acid metabolism > glutamate group amino acid biosynthesis > glutamate-derived amino acids > gamma-aminobutyrate (GABA) (7):
LOC100191549, LOC100284551, LOC100284394, LOC103651482, LOC100381655, LOC100273302, LOC103650987

Amino acid metabolism > glutamate group amino acid biosynthesis > glutamate-derived amino acids > proline (8):
LOC100191445, LOC100280719, LOC103630430, LOC103631855, LOC103650866, LOC606449, LOC778431, Zm00001d005299

Identifier: 4.1.1
Parent bin: Amino acid metabolism > glutamate group amino acid biosynthesis
Child terms with annotated genes: Amino acid metabolism > glutamate group amino acid biosynthesis > glutamate-derived amino acids > ornithine (11); Amino acid metabolism > glutamate group amino acid biosynthesis > glutamate-derived amino acids > arginine (16); Amino acid metabolism > glutamate group amino acid biosynthesis > glutamate-derived amino acids > gamma-aminobutyrate (GABA) (7); Amino acid metabolism > glutamate group amino acid biosynthesis > glutamate-derived amino acids > proline (8)
